One subsystem of EMBL GEMs Andreesenia angusta DSM 1989, a genome-scale metabolic model of Andreesenia angusta DSM 1989: 13 reactions and 10 genes.
The model file names no subsystems; reactions are grouped by the subsystem or pathway that their identifiers have in BiGG, VMH, KEGG or MetaCyc, so a group may be only a fragment of its pathway.

1. Aspartate kinase, EC 2.7.2.4
   L-Aspartate + ATP <-> 4-Phospho-L-aspartate + ADP  (cytosol)
   Genes: WP_071064313.1

2. Aspartate-semialdehyde dehydrogenase, EC 1.2.1.11
   L-Aspartate 4-semialdehyde + NADP+ + Phosphate <-> 4-Phospho-L-aspartate + H+ + NADPH  (cytosol)
   Genes: WP_071063960.1

3. Homoserine dehydrogenase (NADPH), EC 1.1.1.3
   L-Homoserine + NADP+ <-> L-Aspartate 4-semialdehyde + H+ + NADPH  (cytosol)
   Genes: WP_071064311.1

4. Dihydrodipicolinate synthase
   L-Aspartate 4-semialdehyde + Pyruvate -> 2,3-Dihydrodipicolinate + H+ + 2 H2O  (cytosol)
   Genes: WP_071063958.1

5. Dihydrodipicolinate reductase (NADPH), EC 1.3.1.26
   2,3-Dihydrodipicolinate + H+ + NADPH -> NADP+ + 2,3,4,5-Tetrahydrodipicolinate  (cytosol)
   Genes: WP_071063956.1

6. Tetrahydrodipicolinate succinylase, EC 2.3.1.117
   H2O + Succinyl-CoA + 2,3,4,5-Tetrahydrodipicolinate -> CoA + N-Succinyl-2-L-amino-6-oxoheptanedioate  (cytosol)
   Genes: WP_071063689.1

7. Succinyldiaminopimelate transaminase, EC 2.6.1.17
   2-Oxoglutarate + N-Succinyl-LL-2,6-diaminoheptanedioate <-> L-Glutamate + N-Succinyl-2-L-amino-6-oxoheptanedioate  (cytosol)

8. Homoserine kinase, EC 2.7.1.39
   ATP + L-Homoserine -> ADP + H+ + O-Phospho-L-homoserine  (cytosol)
   Genes: WP_071064309.1

9. Threonine synthase, EC 4.2.3.1
   H2O + O-Phospho-L-homoserine -> Phosphate + L-Threonine  (cytosol)
   Genes: WP_071064343.1

10. Succinyl-diaminopimelate desuccinylase, EC 3.5.1.18
   H2O + N-Succinyl-LL-2,6-diaminoheptanedioate -> LL-2,6-Diaminoheptanedioate + Succinate  (cytosol)

11. Diaminopimelate epimerase, EC 5.1.1.7
   LL-2,6-Diaminoheptanedioate <-> Meso-2,6-Diaminoheptanedioate  (cytosol)

12. Diaminopimelate decarboxylase, EC 4.1.1.20
   Meso-2,6-Diaminoheptanedioate + H+ -> CO2 + L-Lysine  (cytosol)
   Genes: WP_071063963.1

13. Lysine decarboxylase, EC 4.1.1.18
   H+ + L-Lysine -> 1,5-Diaminopentane + CO2  (cytosol)
   Genes: WP_071064423.1

Genes: WP_071063960.1, WP_071064313.1, WP_071063963.1, WP_071063956.1, WP_071063958.1, WP_071064311.1, WP_071064309.1, WP_071064423.1, WP_071063689.1, WP_071064343.1

Subsystem: Threonine and Lysine Metabolism